Nopchap1
Organism: Rattus norvegicus (translated from human by orthology)
Identifier: A0A8I5ZN53

Regulation collected from pathway and interaction resources:
- E2f4 regulates transcription of Nopchap1 [HTRIdb; PMID 17531812]